Photosynthesis > calvin cycle > ribulose-1,5-bisphosphat carboxylase/oxygenase (RuBisCo) activity > RuBisCo heterodimer > small subunit
Setaria viridis, MapMan bin assignment (PLAZA 5.0)

Identifier: 1.2.1.1.2
Parent bin: Photosynthesis > calvin cycle > ribulose-1,5-bisphosphat carboxylase/oxygenase (RuBisCo) activity > RuBisCo heterodimer

Genes assigned to this bin (5):
- LOC117846999 (ribulose bisphosphate carboxylase small subunit, chloroplastic 2)
- LOC117850089 (ribulose bisphosphate carboxylase small subunit, chloroplastic)
- LOC117850422 (ribulose bisphosphate carboxylase small subunit, chloroplastic)
- LOC117850448 (ribulose bisphosphate carboxylase small subunit, chloroplastic)
- LOC117850525 (ribulose bisphosphate carboxylase small subunit, chloroplastic)
